L-isoleucine biosynthesis in Devosia soli

Class: Amino-acid biosynthesis. Proteins placed by automatic annotation (unreviewed entries).

Sub-pathway: 2-oxobutanoate from L-threonine
Step 1 of 1: threonine ammonia-lyase (EC 4.3.1.19). Genes: ilvA (VW35_19370, A0A0F5L1M0)
  L-threonine = 2-oxobutanoate + NH4(+) [RHEA:22108]

Sub-pathway: 2-oxobutanoate from pyruvate
Step 1 of 3: (R)-citramalate synthase (EC 2.3.3.21). Genes: VW35_03700 (A0A0F5LI37)
  pyruvate + acetyl-CoA + H2O = (3R)-citramalate + CoA + H(+) [RHEA:19045]

Sub-pathway: L-isoleucine from 2-oxobutanoate
Step 1 of 4: acetolactate synthase (EC 2.2.1.6). Genes: VW35_05655 (A0A0F5LC73), VW35_05660 (A0A0F5LCM5)
  2 pyruvate + H(+) = (2S)-2-acetolactate + CO2 [RHEA:25249]
Step 2 of 4: ketol-acid reductoisomerase (NADP(+)) (EC 1.1.1.86); ketol-acid reductoisomerase [NAD(P)(+)] (EC 1.1.1.383). Genes: ilvC (VW35_05565, A0A0F5LEA1)
  (2R)-2,3-dihydroxy-3-methylbutanoate + NADP(+) = (2S)-2-acetolactate + NADPH + H(+) [RHEA:22068]
  (2R,3R)-2,3-dihydroxy-3-methylpentanoate + NADP(+) = (S)-2-ethyl-2-hydroxy-3-oxobutanoate + NADPH + H(+) [RHEA:13493]
Step 3 of 4: dihydroxy-acid dehydratase (EC 4.2.1.9). Genes: ilvD (VW35_12185, A0A0F5L9T0)
  (2R,3R)-2,3-dihydroxy-3-methylpentanoate = (S)-3-methyl-2-oxopentanoate + H2O [RHEA:27694]
  (2R)-2,3-dihydroxy-3-methylbutanoate = 3-methyl-2-oxobutanoate + H2O [RHEA:24809]
Step 4 of 4: branched-chain-amino-acid transaminase (EC 2.6.1.42). Genes: ilvE (VW35_06865, A0A0F5LF04)
  L-isoleucine + 2-oxoglutarate = (S)-3-methyl-2-oxopentanoate + L-glutamate [RHEA:24801]
  L-leucine + 2-oxoglutarate = 4-methyl-2-oxopentanoate + L-glutamate [RHEA:18321]
  L-valine + 2-oxoglutarate = 3-methyl-2-oxobutanoate + L-glutamate [RHEA:24813]
